Ligand: dag1
Organism: Xenopus tropicalis

Receptors in cell-cell communication lists:
celsr3: listed by ConnectomeDB2025; inferred from the human pair; PMID 30758284
nrxn1: listed by ConnectomeDB2025; inferred from the human pair; PMID 25157101
nrxn2: listed by ConnectomeDB2025; inferred from the human pair; PMID 11470830
nrxn3: listed by ConnectomeDB2025; inferred from the human pair; PMID 36997523